RNA polymerase - Gemmata massiliana
KEGG pathway gms03020
Organism: Gemmata massiliana (Prokaryotes > Bacteria > Planctomycetota > Gemmata)
Derived from the reference map by orthology, which does not show that the pathway is active here.
Class: Genetic Information Processing > Transcription

[Genes]
  SOIL9_11240: dna-directed rna polymerase subunit beta : DNA-directed RNA polymerase subunit beta OS=Singulisphaera acidiphila (strain ATCC BAA-1392 / DSM 18658 / VKM B-2454 / MOB10) GN=rpoB PE=3 SV=1: RNA_pol_Rpb2_1: RNA_pol_Rpb2_2: RNA_pol_Rpb2_3: RNA_pol_Rpb2_45: RNA_pol_Rpb2_6: RNA_pol_Rpb2_7 [K03043; EC 2.7.7.6]
  SOIL9_11250: dna-directed rna polymerase subunit beta : DNA-directed RNA polymerase subunit beta' OS=Singulisphaera acidiphila (strain ATCC BAA-1392 / DSM 18658 / VKM B-2454 / MOB10) GN=rpoC PE=3 SV=1: RNA_pol_Rpb1_1: RNA_pol_Rpb1_2: RNA_pol_Rpb1_3: RNA_pol_Rpb1_4: RNA_pol_Rpb1_5 [K03046; EC 2.7.7.6]
  SOIL9_50350: rna polymerase alpha subunit domain protein : DNA-directed RNA polymerase subunit alpha (Fragment) OS=uncultured planctomycete GN=HGMM_F13D05C26 PE=4 SV=1: TPR_11: TPR_2: RNA_pol_A_CTD: RNA_pol_A_CTD [K03040; EC 2.7.7.6]
  SOIL9_84830: dna-directed rna polymerase subunit alpha : DNA-directed RNA polymerase subunit alpha OS=Singulisphaera acidiphila (strain ATCC BAA-1392 / DSM 18658 / VKM B-2454 / MOB10) GN=rpoA PE=3 SV=1: RNA_pol_L: RNA_pol_A_bac: RNA_pol_A_CTD [K03040; EC 2.7.7.6]
  SOIL9_59760: dna-directed rna polymerase subunit omega : DNA-directed RNA polymerase subunit omega OS=Singulisphaera acidiphila (strain ATCC BAA-1392 / DSM 18658 / VKM B-2454 / MOB10) GN=rpoZ PE=3 SV=1: RNA_pol_Rpb6 [K03060; EC 2.7.7.6]
